NAD/NADH phosphorylation and dephosphorylation

Organism: Miscanthus sinensis
Source: MsinensisCyc enzyme list, placed on PMN pathways by enzyme name (computationally predicted pathway/genome database)

Reactions in order:
1. NAD+ + NADPH <=> NADH + NADP+ (EC 1.6.1.2, 1.6.1.1, 1.6.1.3; PYRNUTRANSHYDROGEN-RXN)
   no enzyme is linked to this step in the database
   follows step 3
2. NAD+ + ATP => H+ + NADP+ + ADP (EC 2.7.1, 2.7.1.23; NAD-KIN-RXN)
   enzyme: NAD kinase, encoded by Misin16G127800, MisinT315200, Misin05G390400, Misin04G164100, Misin03G148400, Misin17G127500, Misin06G396400
   follows step 3
3. NADP+ + H2O => NAD+ + phosphate (EC 3.1.3.108; RXN-5822; location: periplasm (sensu Gram-negative Bacteria), cytosol)
   no enzyme is linked to this step in the database
   follows step 1
4. 4 H+ [out] + NAD+ [in] + a ubiquinol <=> 5 H+ [in] + NADH [in] + a ubiquinone (EC 7.1.1.2; NADH-DEHYDROG-A-RXN; location: inner membrane (sensu Gram-negative Bacteria))
   enzyme: NADH:ubiquinone oxidoreductase (H+-transporting), encoded by Misin18G151600, Misin11G018000, Misin06G238600, Misin11G090700, Misin16G195900, Misin16G210800, Misin06G121700, Misin06G232800, MisinT120800, MisinT203100, Misin11G195200, MisinT130500, Misin07G541500, Misin06G416000, Misin08G285700, Misin06G290700, Misin06G398600, Misin08G154200, Misin06G122000, Misin15G000200, MisinT445900, Misin06G148900, Misin08G326500, Misin12G046000, Misin05G299000, Misin06G398500, Misin07G333600, Misin05G246500, Misin05G265400, Misin02G447400, Misin07G485700, Misin08G285800, Misin06G116000, Misin05G412200, Misin02G476000, Misin05G156500, Misin08G127500, Misin08G146400, Misin05G273900, MisinT575200, Misin08G127700, Misin02G111200, Misin05G253600, Misin02G052000, Misin02G365000, Misin02G258100, Misin04G142900, Misin04G236000, Misin04G291100, Misin01G405900, Misin04G326300, Misin04G337600, Misin01G345200, Misin04G291600, Misin04G405000, Misin01G105800, Misin04G137500, Misin01G271900, Misin01G249800, Misin01G455000, Misin04G140100, Misin01G123100, Misin04G143500, Misin01G262200, Misin01G268100, Misin02G372500, Misin01G375500, Misin02G093500, Misin02G261200, Misin03G215500, Misin03G261100, Misin01G073600, Misin01G497300, Misin13G080400, Misin03G048700, Misin17G228400, Misin13G111200, MisinT320100, Misin13G150900, Misin17G196000, Misin06G399100, Misin03G037200, MisinT227200, Misin06G345900, Misin09G013600, Misin03G307700, Misin17G050500, Misin09G151300, Misin17G111100, Misin18G154400, MisinT523900, Misin16G211000, Misin07G268000, Misin07G350500, Misin07G360900, Misin07G485900, Misin11G049300, Misin07G274400, Misin07G333800, Misin18G173000, Misin07G305700, Misin07G334100, Misin11G004300
   enzyme: NADH:ubiquinone oxidoreductase, encoded by Misin05G293200, Misin06G281200, MisinT051400, Misin04G322900, Misin19G091500, Misin19G266800, MisinT053400, MisinT053500, Misin03G324600, Misin18G235800, Misin06G310700, Misin18G093000
5. NADH + ATP => H+ + NADPH + ADP (EC 2.7.1, 2.7.1.86; NADH-KINASE-RXN)
   no enzyme is linked to this step in the database
   follows step 6
6. NADPH + H2O => NADH + phosphate (EC 3.1.3; RXN-7703)
   no enzyme is linked to this step in the database
   follows step 4

Genes (122): Misin16G127800, MisinT315200, Misin05G390400, Misin04G164100, Misin03G148400, Misin17G127500, Misin06G396400, Misin18G151600, Misin11G018000, Misin06G238600, Misin11G090700, Misin16G195900, Misin16G210800, Misin06G121700, Misin06G232800, MisinT120800, MisinT203100, Misin11G195200, MisinT130500, Misin07G541500, Misin06G416000, Misin08G285700, Misin06G290700, Misin06G398600, Misin08G154200, Misin06G122000, Misin15G000200, MisinT445900, Misin06G148900, Misin08G326500, Misin05G293200, Misin12G046000, Misin05G299000, Misin06G398500, Misin07G333600, Misin05G246500, Misin05G265400, Misin06G281200, Misin02G447400, Misin07G485700, Misin08G285800, Misin06G116000, Misin05G412200, Misin02G476000, Misin05G156500, Misin08G127500, Misin08G146400, MisinT051400, Misin05G273900, MisinT575200, Misin08G127700, Misin02G111200, Misin05G253600, Misin02G052000, Misin02G365000, Misin02G258100, Misin04G142900, Misin04G236000, Misin04G291100, Misin01G405900, Misin04G326300, Misin04G337600, Misin01G345200, Misin04G291600, Misin04G405000, Misin04G322900, Misin01G105800, Misin04G137500, Misin01G271900, Misin19G091500, Misin01G249800, Misin19G266800, Misin01G455000, Misin04G140100, Misin01G123100, Misin04G143500, Misin01G262200, Misin01G268100, Misin02G372500, Misin01G375500, Misin02G093500, Misin02G261200, Misin03G215500, Misin03G261100, Misin01G073600, Misin01G497300, Misin13G080400, MisinT053400, MisinT053500, Misin03G048700, Misin17G228400, Misin03G324600, Misin13G111200, MisinT320100, Misin13G150900, Misin17G196000, Misin06G399100, Misin03G037200, MisinT227200, Misin06G345900, Misin09G013600, Misin03G307700, Misin17G050500, Misin09G151300, Misin17G111100, Misin18G235800, Misin18G154400, MisinT523900, Misin16G211000, Misin07G268000, Misin07G350500, Misin07G360900, Misin07G485900, Misin11G049300, Misin07G274400, Misin07G333800, Misin06G310700, Misin18G173000, Misin07G305700, Misin07G334100, Misin11G004300, Misin18G093000

Identifier: PWY-5083
Pathway class: NAD Metabolism
Linked pathways: NAD+ -> NAD de novo biosynthesis I (from aspartate)
Evidence in the reference record: computational

Summary (from the reference record of this pathway):
General Background The pyridine nucleotides coenzymes NAD and NADP are omnipresent in all living organisms and are involved in a vast amount of reactions with an enormous variety of corresponding enzymes (>17% of all classified enzymes). The majority of these enzymes exhibit absolute stereospecificity, and use the coenzymes as acceptors for a hydride ion (H-) or an equivalent thereof originating from the reaction substrate. In most cases there is a specific interaction between the enzyme and the coenzyme, causing a change in the coenzyme stereochemistry. Based on this fact the pyridine nucleotide coenzymes are sometimes referred to as "cosubstrates" [PMID 3157549]. The dynamics and regulative aspects of both phosphorylation and desphosphorylation of NAD and NADH are not well understood. Whereas the importance of e.g. NAD(H) and NADP(H) is obvious through their close involvement in energy metabolism and reductive biosynthesis, their interconversion and the role of some of the participating enzymes requires further research. About This Pathway NAD kinases are found in all organisms indicating a crucial role for this enzyme. The enzymes have been discussed in the context of maintaining a physiological balance of reactive oxygen species (ROS) generated in mitochondria [PMID 15247403], where significant changes in the NADP+/NAD+ ratio arte observed upon oxidative stress [PMID 11337409]. On the other side a novel NADH kinase has been identified in Arabidopsis which is not associated with mitochondria and related metabolic processes. This NADH kinase has been discussed in connection with an increased metabolic flexibility of nicotinamide metabolism by uncoupling NADP+ synthesis from the redox status of the corresponding pool. However, further research is required to precisely describe its physiological role in the cell [PMID 15347288]. The interconversion of NAD+ to NAD(H) can be performed by two enzymes that are included in this pathway, the NAD(P) transhydrogenase (E.C. 1.6.1.1) where another pyridine nucleotide redox carrier is the acceptor of the hydride ion [PMID 10548498], and the NADH-ubiquinone oxidoreductase (E.C. 1.6.5.3), (also referred to as complex I), which couples oxidation of NAD(H) to the reduction of ubiquinone (and vice versa) [PMID 12837548]. The hydrolysis of NADP and NADPH in plants is carried out by corresponding phosphatases in dependence on the plant developmental stages and metabolic requirements. The NADP phosphatase activity correlates with the dormancy state of Avena sativa caryopses being involved in the maintenance of steady ratios of NADP and NADPH during seed imbibition, in spite of likewise increased NAD kinase activities [PMID 10944152]. While all of the processes and reactions mentioned so far are universal, the last two enzymes in this pathway have been described only in certain eukaryotic organisms. NADH kinase has been described only in green plants and several yeast species [PMID 15347288, 642063, 642066], and NADPH phosphatase was described only in Zea mays [PMID 16658848].
